Molecules associated with elastic fibres

Organism: Mus musculus
Source: Reactome R-MMU-2129379

Inferred computationally, by protein orthology, from the curated human pathway; names of forms and residue numbers follow that pathway's proteins.

Evidence (PubMed): 1689758, 18228265, 8458869, 21900405, 7534784, 8557636, 12429738, 11723132, 10821830, 11805834, 10419484, 12082143, 12124775, 18547105

Part of: Elastic fibre formation

Steps, following the curated links (steps without a link are placed after those that make their inputs):

Step 1: LTBP1, LTBP3 bind TGF-Beta
Equation: TGFB:LAP + 3 LTBP1, LTBP3 => LTBP1,LTBP3:TGFB:LAP
Compartment: extracellular region
Where:
  TGFB:LAP = any of TGFB1:LAP1, TGFB2:LAP2, TGFB3:LAP3
  TGFB1:LAP1 = complex of 2 Tgfb1, Dimeric TGFB1
  Dimeric TGFB1 = complex of 2 TGFB1
  TGFB2:LAP2 = complex of 2 TGFB2(21-302), 2 TGFB2
  TGFB3:LAP3 = complex of 2 TGFB3(24-300), 2 TGFB3
  LTBP1, LTBP3 = any of LTBP1, LTBP3
  LTBP1,LTBP3:TGFB:LAP = any of LTBP1,LTBP3:TGFB1:LAP1, LTBP1,LTBP3:TGFB2:LAP2, LTBP1,LTBP3:TGFB3:LAP3
  LTBP1,LTBP3:TGFB1:LAP1 = complex of LTBP1, LTBP3, TGFB1:LAP1
  LTBP1,LTBP3:TGFB2:LAP2 = complex of TGFB2:LAP2, LTBP1, LTBP3
  LTBP1,LTBP3:TGFB3:LAP3 = complex of LTBP1, LTBP3, TGFB3:LAP3
Evidence (PubMed): 19349279, 12429738, 19513754, 21175431, 21900405, 8756760, 10646116, 15307633, 10930463, 18585707
Leads to: step 2

Step 2: Latent TGF-beta-1 binds integrins
Equation: LAP1 binding-integrins [plasma membrane] + LTBP1:TGFB1:LAP1 [extracellular region] => LTBP1:TGFB1:LAP1:LAP1-binding integrins [plasma membrane]
Where:
  LAP1 binding-integrins = any of Integrin alphaVbeta1, Integrin alphaVbeta3, Integrin alphaVbeta5, Integrin alphaVbeta6, Integrin alphaVbeta8, Integrin alpha8beta1
  Integrin alphaVbeta1 = complex of ITGAV(31-1048) (Itgav), Itgb1
  Integrin alphaVbeta3 = complex of ITGAV(31-1048) (Itgav), ITGB3
  Integrin alphaVbeta5 = complex of ITGAV(31-1048) (Itgav), ITGB5
  Integrin alphaVbeta6 = complex of ITGAV(31-1048) (Itgav), ITGB6
  Integrin alphaVbeta8 = complex of ITGAV(31-1048) (Itgav), ITGB8
  Integrin alpha8beta1 = complex of Itgb1, ITGA8(39-1063) (Itga8)
  LTBP1:TGFB1:LAP1 = complex of LTBP1, TGFB1:LAP1
  LTBP1:TGFB1:LAP1:LAP1-binding integrins = complex of LAP1 binding-integrins, LTBP1, TGFB1:LAP1
Evidence (PubMed): 11970960, 9725916, 16877343, 12415008, 10025398, 12358597

Step 3: Fibrillin-1 binds latent TGF-beta
Equation: Fibrillin-1 + LTBPs => LTBPs:Fibrillin-1
Compartment: extracellular region
Where:
  LTBPs = any of LTBP1, LTBP4, LTBP2, LTBP3
  LTBPs:Fibrillin-1 = complex of Fibrillin-1, LTBPs
Evidence (PubMed): 19349279, 12429738, 19513754, 10646116, 8756760, 15307633, 18585707

Step 4: Fibrillins bind BMPs
Equation: BMP2,4,7,10,GF5 + Fibrillin 1,2,(3) => Fibrillins:BMP2,4,7,10,GF5
Compartment: extracellular region
Where:
  BMP2,4,7,10,GF5 = any of BMP2(24-396), BMP4(20-408), BMP7(30-292), BMP10(22-424), GDF5(28-501)
  Fibrillin 1,2,(3) = any of Fibrillin-1, Fibrillin-2
  Fibrillins:BMP2,4,7,10,GF5 = complex of BMP2,4,7,10,GF5, Fibrillin 1,2,(3)
Evidence (PubMed): 21135108, 18339631

Step 5: Elastic fibres bind associated proteins
Equation: Elastic fibre:Fibulins:Emilins + Elastic fibre-asociated proteins => Elastic fibre with associated proteins
Compartment: extracellular region
Where:
  Elastic fibre:Fibulins:Emilins = complex of Emilins, Elastic fibre:Fibulins
  Emilins = any of Emilin-1 polymer, Emilin-2 polymer, Emilin-3 polymer
  Elastic fibre:Fibulins = complex of Fibulins, Elastic fibre
  Fibulins = any of FBLN2, FBLN5, EFEMP2
  Elastic fibre = complex of Elastin, Fibrilins:MFAP2,MFAP5
  Fibrilins:MFAP2,MFAP5 = complex of MFAP2, MFAP5, Fibrillin 1,2,(3)
  MFAP2, MFAP5 = any of MFAP2, MFAP5
  Elastic fibre-asociated proteins = any of VTN, MFAP4
  Elastic fibre with associated proteins = complex of Elastic fibre-asociated proteins, Elastic fibre:Fibulins:Emilins
Evidence (PubMed): 7782085, 1689758, 7542669, 8663084, 10424889, 8557636, 1374398, 2469736, 2420006, 1708799, 2412224, 7685013

Step 6: FBLN1, FBLN2 bind fibronectin
Equation: FBLN2 + Fibronectin matrix => FBLN1, FBLN2:Fibronectin matrix
Compartment: extracellular region
Where:
  FBLN1, FBLN2:Fibronectin matrix = complex of FBLN2, Fibronectin matrix
Evidence (PubMed): 7500359, 1400330, 9278415, 11792823

Step 7: Latent TGF-beta-3 binds integrins
Equation: LAP3-binding integrins [plasma membrane] + TGFB3:LAP3 [extracellular region] => TGF-beta-3:LAP3:LAP3-binding integrins [plasma membrane]
Where:
  LAP3-binding integrins = any of Integrin alphaVbeta1, Integrin alphaVbeta3, Integrin alphaVbeta5, Integrin alphaVbeta6, Integrin alphaVbeta8
  TGF-beta-3:LAP3:LAP3-binding integrins = complex of LAP3-binding integrins, TGFB3:LAP3
Evidence (PubMed): 21646718, 12358597

Step 8: LTBP4 binds TGF-Beta-1
Equation: LTBP4 + TGFB1:LAP1 => LTBP4:TGFB1:LAP1
Compartment: extracellular region
Where:
  LTBP4:TGFB1:LAP1 = complex of LTBP4, TGFB1:LAP1
Evidence (PubMed): 19349279, 12429738, 19513754, 21900405, 8756760, 10646116, 15307633, 10930463, 18585707

Step 9: Fibulin binds elastic fibres
Equation: Fibulins + Elastic fibre => Elastic fibre:Fibulins
Compartment: extracellular region
Evidence (PubMed): 20236620, 7534784, 17699513, 10544250, 21966563, 17324935, 17255108, 8702639

Members (26): Bmp10, Bmp2, Bmp4, Bmp7, Efemp2, Fbln2, Fbln5, Gdf5, Itga8, Itgav, Itgb1, Itgb3, Itgb5, Itgb6, Itgb8, Ltbp1, Ltbp2, Ltbp3, Ltbp4, Mfap2, Mfap4, Mfap5, Tgfb1, Tgfb2, Tgfb3, Vtn